AMP biosynthesis via salvage pathway in Microvirga tunisiensis

Class: Purine metabolism. Proteins placed by automatic annotation (unreviewed entries).

Sub-pathway: AMP from ADP
Step 1 of 1: adenylate kinase (EC 2.7.4.3). Genes: adk (FS320_16625, A0A5N7MK46), adk (FS320_30160, A0A5N7MRF6)
  AMP + ATP = 2 ADP [RHEA:12973]

Sub-pathway: AMP from adenine
Step 1 of 1: adenine phosphoribosyltransferase (EC 2.4.2.7). Genes: apt (FS320_06635, A0A5N7MF23)
  AMP + diphosphate = 5-phospho-alpha-D-ribose 1-diphosphate + adenine [RHEA:16609]
